Bathy09g00300 targets
Bathycoccus prasinos, PlantRegMap

Product: hypothetical protein
Method: promoter scan with the factor's binding motif, no further support

Genes with the motif in their promoter (265):
Bathy02g01240, Bathy01g05750, Bathy13g00770, Bathy04g01050, Bathy10g01460, Bathy14g01510, Bathy04g03860, Bathy16g01550, Bathy10g02000, Bathy10g00380, Bathy06g00030, Bathy08g04470, Bathy16g02320, Bathy04g02180, Bathy04g01720, Bathy08g01560, Bathy16g01610, Bathy06g03770, Bathy01g05570, Bathy03g03370, Bathy10g01560, Bathy04g04620, Bathy17g00950, Bathy03g00220, Bathy08g04520,
Bathy11g00860, Bathy05g04080, Bathy12g02160, Bathy18g01280, Bathy07g04490, Bathy03g01470, Bathy11g00030, Bathy05g01530, Bathy04g02340, Bathy13g01500, Bathy08g00040, Bathy11g02960, Bathy16g01020, Bathy03g00800, Bathy10g03010, Bathy01g07000, Bathy01g02300, Bathy05g04560, Bathy17g00480, Bathy02g01160, Bathy15g01830, Bathy16g01590, Bathy07g01600, Bathy02g00440, Bathy14g00780,
Bathy06g02150, Bathy16g01480, Bathy08g01820, Bathy09g01470, Bathy14g00730, Bathy05g01250, Bathy02g03520, Bathy16g02330, Bathy08g01760, Bathy03g04230, Bathy04g04300, Bathy01g06710, Bathy16g02500, Bathy13g00640, Bathy18g01160, Bathy18g01270, Bathy16g02370, Bathy02g01180, Bathy12g00480, Bathy12g00660, Bathy10g01500, Bathy13g01110, Bathy11g02970, Bathy10g03510, Bathy14g01500,
Bathy10g03680, Bathy06g03710, Bathy15g02480, Bathy10g01180, Bathy10g01680, Bathy13g01670, Bathy03g00790, Bathy04g02050, Bathy13g01880, Bathy08g03370, Bathy08g02550, Bathy10g03500, Bathy11g03630, Bathy03g01480, Bathy05g04780, Bathy12g03480, Bathy12g00610, Bathy03g05080, Bathy02g03530, Bathy02g01760, Bathy08g00050, Bathy02g00430, Bathy01g07040, Bathy15g02180, Bathy03g00210,
Bathy07g00910, Bathy19g00250, Bathy04g04610, Bathy10g00660, Bathy03g01990, Bathy07g01800, Bathy04g01990, Bathy08g01530, Bathy10g03530, Bathy10g04220, Bathy08g00900, Bathy08g04360, Bathy04g03770, Bathy02g05330, Bathy08g01550, Bathy04g02000, Bathy03g05070, Bathy16g01400, Bathy09g01840, Bathy16g01470, Bathy13g00270, Bathy13g01660, Bathy02g00830, Bathy05g00880, Bathy13g01370,
Bathy16g01620, Bathy04g01060, Bathy02g03510, Bathy10g04110, Bathy11g03300, Bathy12g01000, Bathy16g01370, Bathy09g02630, Bathy01g05040, Bathy15g01530, Bathy03g02050, Bathy03g04100, Bathy11g00870, Bathy12g02140, Bathy19g00440, Bathy04g01630, Bathy07g01690, Bathy16g01010, Bathy07g03520, Bathy08g02130, Bathy10g02790, Bathy02g03540, Bathy07g00920, Bathy06g02140, Bathy15g00700,
Bathy11g03440, Bathy10g04290, Bathy09g04580, Bathy09g00330, Bathy13g01360, Bathy08g00200, Bathy04g01810, Bathy05g01520, Bathy01g07050, Bathy07g03510, Bathy08g00770, Bathy04g01620, Bathy07g00530, Bathy09g04570, Bathy02g01770, Bathy04g02330, Bathy07g00060, Bathy11g01910, Bathy04g02970, Bathy07g04500, Bathy08g03510, Bathy06g03570, Bathy16g01390, Bathy10g01650, Bathy03g00760,
Bathy04g01030, Bathy03g00750, Bathy19g00710, Bathy01g06640, Bathy07g02810, Bathy13g00280, Bathy02g04990, Bathy02g01150, Bathy18g00560, Bathy10g00890, Bathy10g04230, Bathy04g04480, Bathy10g00900, Bathy12g03790, Bathy07g00720, Bathy06g02080, Bathy13g00630, Bathy07g01790, Bathy02g04900, Bathy11g01480, Bathy04g04200, Bathy10g02780, Bathy13g02840, Bathy09g04140, Bathy06g01650,
Bathy03g02820, Bathy14g01950, Bathy05g04430, Bathy19g00480, Bathy12g02860, Bathy06g02220, Bathy10g04090, Bathy02g03850, Bathy01g07080, Bathy15g00690, Bathy09g04280, Bathy16g00560, Bathy14g00420, Bathy03g01980, Bathy07g00540, Bathy10g03460, Bathy08g01540, Bathy12g00330, Bathy10g01470, Bathy17g00730, Bathy19g00200, Bathy05g04390, Bathy06g03700, Bathy06g02840, Bathy08g02970,
Bathy05g04420, Bathy10g02970, Bathy02g03860, Bathy57g00060, Bathy01g01210, Bathy01g06270, Bathy14g00980, Bathy05g03880, Bathy10g02960, Bathy06g04210, Bathy08g03380, Bathy10g02010, Bathy10g01510, Bathy12g03520, Bathy01g02310, Bathy08g04460, Bathy01g01200, Bathy02g03950, Bathy05g00330, Bathy02g05320, Bathy05g01240, Bathy16g00550, Bathy02g05480, Bathy17g00640, Bathy11g03620,
Bathy02g02120, Bathy07g00050, Bathy06g04880, Bathy10g01520, Bathy02g03570, Bathy05g02990, Bathy08g01040, Bathy01g06630, Bathy14g00560, Bathy05g03610, Bathy09g01830, Bathy01g01560, Bathy12g00600, Bathy08g02980, Bathy05g03890
